L-threonine biosynthesis in Sclerotinia trifoliorum

Class: Amino-acid biosynthesis. Proteins placed by automatic annotation (unreviewed entries).

Sub-pathway: L-threonine from L-aspartate
Step 3 of 5: homoserine dehydrogenase (EC 1.1.1.3). Genes: SCLTRI_LOCUS7429 (A0A8H2VZL8)
  L-homoserine + NADP(+) = L-aspartate 4-semialdehyde + NADPH + H(+) [RHEA:15761]
Step 4 of 5: homoserine kinase (EC 2.7.1.39). Genes: SCLTRI_LOCUS395 (A0A8H2ZKM7)
  L-homoserine + ATP = O-phospho-L-homoserine + ADP + H(+) [RHEA:13985]
Step 5 of 5: threonine synthase (EC 4.2.3.1). Genes: SCLTRI_LOCUS9034 (A0A8H2W2J5)
  O-phospho-L-homoserine + H2O = L-threonine + phosphate [RHEA:10840]
